Molybdopterin biosynthesis in Baumannia cicadellinicola Hc Homalodisca coagulata

Genome GCF_000013185.1 (Gammaproteobacteria); 1 of 12 orthologous groups present.

- ThiF, Molybdopterin biosynthesis adenylyltransferase (COG0476; EC 2.7.7.80): BCI_RS00215 (WP_011520254.1, 257 aa)
Not found in this genome: ModA (COG0725), ModB (COG4149), ModC (COG4148), MoaA (COG2896), MoaC (COG0315), MoaE (COG0314), MoaD (COG1977), MobA (COG0746), MobB (COG1763), MoeA (COG0303), MoaB (COG0521)
